# Apoptosis - multiple species - Ostrinia furnacalis (Asian corn borer)
KEGG pathway ofu04215
Organism: Ostrinia furnacalis (Asian corn borer) (Eukaryotes > Animals > Insects > Lepidoptera)
The steps and any description are KEGG's general ones. This genome's genes are matched to them by orthology.
Class: Cellular Processes > Cell growth and death

## Interactions and regulation (reference wiring, genes placed by orthology)
  114365425 [FADD] activates 114354995 [CASP8].
  114354995 [CASP8] activates Caspase1/114366116 [CASP7]/114366520 [CASP7].
  HtrA2 inhibits Det.
  Det inhibits Caspase1/114366116 [CASP7]/114366520 [CASP7].
  Septin4 inhibits Det.
  Iap inhibits Caspase1/114366116 [CASP7]/114366520 [CASP7] and 114366124 [DCP1].
  Iap inhibits Dronc by ubiquitination.
  Dronc activates Caspase1/114366116 [CASP7]/114366520 [CASP7] and 114366124 [DCP1].

## Genes
  114365425: uncharacterized protein LOC114365425 [K02373]
  114354995: caspase-8 [K04398; EC 3.4.22.61]
  Caspase1 (114364360): caspase-1-like [K04397; EC 3.4.22.60]
  114366116: caspase-1-like isoform X1 [K04397; EC 3.4.22.60]
  114366520: caspase-like [K04397; EC 3.4.22.60]
  114352757: cytochrome c [K08738]
  HtrA2 (114351337): uncharacterized protein LOC114351337 [K08669; EC 3.4.21.108]
  Septin4 (114360963): septin-2 isoform X1 [K16943]
  Det (114351003): baculoviral IAP repeat-containing protein 5-like [K08731]
  wgn (114355259): tumor necrosis factor receptor superfamily member wengen [K16679]
  Dronc (114351333): caspase Dronc [K20009; EC 3.4.22.-]
  114366124: caspase-1-like [K20008; EC 3.4.22.-]
  114352032: anti-apoptotic protein NR13 [K02561]
  Iap (114350248): death-associated inhibitor of apoptosis 1-like isoform X1 [K16061]
  Atg6 (114355378): beclin-1-like protein [K08334]
  Bruce (114364709): baculoviral IAP repeat-containing protein 6-like [K10586; EC 2.3.2.23]
